IMP biosynthesis via de novo pathway in Candida dubliniensis CD36

Class: Purine metabolism. Proteins placed by automatic annotation (unreviewed entries).

Sub-pathway: IMP from 5-formamido-1-(5-phospho-D-ribosyl)imidazole-4-carboxamide
Step 1 of 1: IMP cyclohydrolase (EC 3.5.4.10); phosphoribosylaminoimidazolecarboxamide formyltransferase (EC 2.1.2.3). Genes: Cd36_29380 (B9WLL1)
  IMP + H2O = 5-formamido-1-(5-phospho-D-ribosyl)imidazole-4-carboxamide [RHEA:18445]
  (6R)-10-formyltetrahydrofolate + 5-amino-1-(5-phospho-beta-D-ribosyl)imidazole-4-carboxamide = 5-formamido-1-(5-phospho-D-ribosyl)imidazole-4-carboxamide + (6S)-5,6,7,8-tetrahydrofolate [RHEA:22192]

Sub-pathway: N(1)-(5-phospho-D-ribosyl)glycinamide from 5-phospho-alpha-D-ribose 1-diphosphate
Step 1 of 2: amidophosphoribosyltransferase (EC 2.4.2.14). Genes: Cd36_07230 (B9W8F8)
  5-phospho-beta-D-ribosylamine + L-glutamate + diphosphate = 5-phospho-alpha-D-ribose 1-diphosphate + L-glutamine + H2O [RHEA:14905]

Sub-pathway: N(2)-formyl-N(1)-(5-phospho-D-ribosyl)glycinamide from N(1)-(5-phospho-D-ribosyl)glycinamide (10-formyl THF route)
Step 1 of 1: phosphoribosylglycinamide formyltransferase 1 (EC 2.1.2.2). Genes: Cd36_17860 (B9WAZ3)
  N(1)-(5-phospho-beta-D-ribosyl)glycinamide + (6R)-10-formyltetrahydrofolate = N(2)-formyl-N(1)-(5-phospho-beta-D-ribosyl)glycinamide + (6S)-5,6,7,8-tetrahydrofolate + H(+) [RHEA:15053]

Sub-pathway: 5-amino-1-(5-phospho-D-ribosyl)imidazole from N(2)-formyl-N(1)-(5-phospho-D-ribosyl)glycinamide
Step 1 of 2: phosphoribosylformylglycinamidine synthase (EC 6.3.5.3). Genes: Cd36_30110 (B9WLR9)
  N(2)-formyl-N(1)-(5-phospho-beta-D-ribosyl)glycinamide + L-glutamine + ATP + H2O = 2-formamido-N(1)-(5-O-phospho-beta-D-ribosyl)acetamidine + L-glutamate + ADP + phosphate + H(+) [RHEA:17129]
Step 2 of 2: phosphoribosylformylglycinamidine cyclo-ligase (EC 6.3.3.1); phosphoribosylamine--glycine ligase (EC 6.3.4.13). Genes: Cd36_07420 (B9W8H2)
  2-formamido-N(1)-(5-O-phospho-beta-D-ribosyl)acetamidine + ATP = 5-amino-1-(5-phospho-beta-D-ribosyl)imidazole + ADP + phosphate + H(+) [RHEA:23032]
  5-phospho-beta-D-ribosylamine + glycine + ATP = N(1)-(5-phospho-beta-D-ribosyl)glycinamide + ADP + phosphate + H(+) [RHEA:17453]

Sub-pathway: 5-amino-1-(5-phospho-D-ribosyl)imidazole-4-carboxylate from 5-amino-1-(5-phospho-D-ribosyl)imidazole (carboxylase route)
Step 1 of 1: phosphoribosylaminoimidazole carboxylase (EC 4.1.1.21). Genes: Cd36_84460 (B9WE44)
  5-amino-1-(5-phospho-D-ribosyl)imidazole-4-carboxylate + H(+) = 5-amino-1-(5-phospho-beta-D-ribosyl)imidazole + CO2 [RHEA:10792]

Sub-pathway: 5-amino-1-(5-phospho-D-ribosyl)imidazole-4-carboxamide from 5-amino-1-(5-phospho-D-ribosyl)imidazole-4-carboxylate
Step 1 of 2: phosphoribosylaminoimidazolesuccinocarboxamide synthase (EC 6.3.2.6). Genes: ADE1 (Cd36_25620, B9WKP8)
  5-amino-1-(5-phospho-D-ribosyl)imidazole-4-carboxylate + L-aspartate + ATP = (2S)-2-[5-amino-1-(5-phospho-beta-D-ribosyl)imidazole-4-carboxamido]succinate + ADP + phosphate + 2 H(+) [RHEA:22628]
Step 2 of 2: adenylosuccinate lyase (EC 4.3.2.2). Genes: Cd36_31680 (B9WM32)
  N(6)-(1,2-dicarboxyethyl)-AMP = fumarate + AMP [RHEA:16853]
  (2S)-2-[5-amino-1-(5-phospho-beta-D-ribosyl)imidazole-4-carboxamido]succinate = 5-amino-1-(5-phospho-beta-D-ribosyl)imidazole-4-carboxamide + fumarate [RHEA:23920]
